One subsystem of EMBL GEMs Xylella fastidiosa 9a5c, a genome-scale metabolic model of Xylella fastidiosa 9a5c: 37 reactions and 23 genes.
The model file names no subsystems; reactions are grouped by the subsystem or pathway that their identifiers have in BiGG, VMH, KEGG or MetaCyc, so a group may be only a fragment of its pathway.

reaction | equation | compartment | EC | gene rule | PMID
S-Propane-1,2-diol facilitated transport | (S)-Propane-1,2-diol [extracellular space] <=> (S)-Propane-1,2-diol [cytosol] | several | - | - | -
5-dehydro-D-gluconate reductase | 5-Dehydro-D-gluconate + H+ + NADPH <=> D-Gluconate + NADP+ | cytosol | 1.1.1.69 | WP_031337015.1 | -
Arabinose-5-phosphate isomerase | D-Ribulose 5-phosphate <=> D-Arabinose 5-phosphate | cytosol | 5.3.1.13 | WP_010893914.1 | -
N-acetylmuramate 6-phosphate hydrolase | N-acetylmuramate 6-phosphate + H2O => N-Acetyl-D-glucosamine 6-phosphate + D-Lactate | cytosol | 4.2.1.126 | - | -
N-acetylglucosamine-6-phosphate deacetylase | N-Acetyl-D-glucosamine 6-phosphate + H2O => Acetate + D-Glucosamine 6-phosphate | cytosol | 3.5.1.25 | WP_042463137.1 | -
L-fucose isomerase | D Arabinose <=> D-Ribulose | cytosol | 5.3.1.3 | WP_031336652.1 | -
3,5-cyclic-nucleotide phosphodiesterase | H2O + Cyclic diguanosine monophosphate => H+ + 5-Phosphoguanylyl(3->5)guanosine | cytosol | - | WP_010892998.1 or WP_042463635.1 | -
Cytidine hydrolase | Cytidine + H2O => Cytosine + D-Ribose | cytosol | 3.2.2.8 | - | -
Ribokinase | ATP + D-Ribose => ADP + H+ + Alpha-D-Ribose 5-phosphate | cytosol | 2.7.1.15 | WP_010892897.1 | -
Phosphopentomutase | Alpha-D-Ribose 1-phosphate <=> Alpha-D-Ribose 5-phosphate | cytosol | 5.4.2, 5.4.2.2, 5.4.2.7 | WP_042462644.1 | -
D(-)-tartrate dehydratase | D-tartrate => H2O + Oxaloacetate | cytosol | 4.2.1.81 | WP_031336173.1 | -
2-methylcitrate synthase | H2O + Oxaloacetate + Propanoyl-CoA => 2-Methylcitrate + CoA + H+ | cytosol | 2.3.3.5 | - | -
2-methylcitrate dehydratase | 2-Methylcitrate => Cis-2-Methylaconitate + H2O | cytosol | 4.2.1.79 | - | -
2-methylisocitrate dehydratase | Cis-2-Methylaconitate + H2O <=> Methylisocitrate | cytosol | 4.2.1.99 | WP_010892829.1 or WP_031337524.1 | -
Methylisocitrate lyase | Methylisocitrate <=> Pyruvate + Succinate | cytosol | 4.1.3.30 | WP_010893741.1 | -
Propanoyl-CoA: succinate CoA-transferase | Propanoyl-CoA + Succinate => Propionate (n-C3:0) + Succinyl-CoA | cytosol | 2.8.3.1 | - | -
Acetate-CoA ligase (ADP-forming) | ATP + CoA + Propionate (n-C3:0) => ADP + Phosphate + Propanoyl-CoA | cytosol | 6.2.1.13 | WP_010894703.1 or WP_038200777.1 | -
Beta-fructofuranosidase | H2O + Sucrose 6-phosphate => D-Fructose + D-Glucose 6-phosphate | cytosol | 3.2.1.26 | - | -
Hexokinase (D-fructose:ATP) | ATP + D-Fructose => ADP + D-Fructose 6-phosphate + H+ | cytosol | 2.7.1.4 | WP_010894106.1 | -
Mannose-6-phosphate isomerase | D-Mannose 6-phosphate <=> D-Fructose 6-phosphate | cytosol | 5.3.1.8 | - | -
Phosphoglucomutase | D-Glucose 1-phosphate <=> D-Glucose 6-phosphate | cytosol | 5.4.2.5 | WP_042462644.1 | -
Glycerol kinase | ATP + Glycerol => ADP + Glycerol 3-phosphate + H+ | cytosol | 2.7.1.30 | WP_031337660.1 | -
Glycerol-3-phosphate dehydrogenase (NADP) | Glycerol 3-phosphate + NADP+ <=> Dihydroxyacetone phosphate + H+ + NADPH | cytosol | 1.1.1.94 | WP_010894271.1 | -
Alkaline phosphatase | Dihydroxyacetone phosphate + H2O => Dihydroxyacetone + Phosphate | cytosol | 3.1.3.2 | WP_010893181.1 | -
Dihydroxyacetone phosphotransferase | Dihydroxyacetone + Phosphoenolpyruvate => Dihydroxyacetone phosphate + Pyruvate | cytosol | 2.7.1.121 | - | -
Hexokinase (D-mannose:ATP) | ATP + D-Mannose => ADP + H+ + D-Mannose 6-phosphate | cytosol | 2.7.1.7 | - | -
Phosphomannomutase | D-Mannose 1-phosphate <=> D-Mannose 6-phosphate | cytosol | 5.4.2.8 | WP_023906061.1 or WP_042462644.1 | -
L-idonate 5-dehydrogenase | 5-Dehydro-D-gluconate + H+ + NADH <=> L-Idonate + NAD+ | cytosol | 1.1.1.366 | - | -
B-galactosidase | H2O + Lactose => D-Galactose + D-Glucose | cytosol | 3.2.1.23 | WP_010892968.1 | -
Galactokinase | ATP + D-Galactose <=> ADP + Alpha-D-Galactose 1-phosphate + H+ | cytosol | 2.7.1.6 | - | -
UDPglucose--hexose-1-phosphate uridylyltransferase | Alpha-D-Galactose 1-phosphate + UDPglucose <=> D-Glucose 1-phosphate + UDPgalactose | cytosol | 2.7.7.12 | - | -
UDPglucose 4-epimerase | UDPglucose <=> UDPgalactose | cytosol | 5.1.3.2 | WP_010894878.1 or WP_042462829.1 | -
B-galactosidase | H2O + Lactose => D-Galactose + D-Glucose | periplasm | 3.2.1.23 | WP_010892968.1 | -
Malate decarboxylating oxidoreductase (decarboxylating) | D-Malate + NAD+ => CO2 + NADH + Pyruvate | cytosol | 1.1.1.83 | - | -
Phosphoglycolate phosphatase | 2-Phosphoglycolate + H2O => Glycolate + Phosphate | cytosol | 3.1.3.18 | WP_010894913.1 | -
Glycolate oxidase | 2-Demethylmenaquinone 8 + Glycolate => 2-Demethylmenaquinol 8 + Glyoxylate | cytosol | - | - | -
3-methyl-2-oxobutanoate dehydrogenase (ferredoxin) | 3-Methyl-2-oxobutanoate + CoA + Ferredoxin (oxidized form 4:2) <=> CO2 + H+ + Isobutyryl-CoA + Ferredoxin (reduced form 4:2) | cytosol | - | - | -

Genes: WP_031337015.1, WP_010893914.1, WP_010894703.1, WP_038200777.1, WP_042463137.1, WP_010893181.1, WP_031336652.1, WP_010892998.1, WP_042463635.1, WP_031336173.1, WP_010894271.1, WP_031337660.1, WP_010894106.1, WP_010892968.1, WP_010893741.1, WP_010892829.1, WP_031337524.1, WP_010894913.1, WP_042462644.1, WP_023906061.1, WP_010892897.1, WP_010894878.1, WP_042462829.1

Subsystem: Alternate Carbon Metabolism